Porphyrin metabolism - Amphiura filiformis
KEGG pathway afil00860
Organism: Amphiura filiformis (Eukaryotes > Animals > other Deuterostomes > Echinoderms)
Projected from a reference pathway through KEGG orthologs, so not all of it need apply to this organism.
Only part of this genome's gene assignments is listed here.
Class: Metabolism > Metabolism of cofactors and vitamins

Porphyrins are a group of chemical compounds with the backbone ring structure consisting of four linked pyrrole units. Metal complexes of porphyrins, as well as those of corrinoids with the one-carbon shorter ring structure, play important biological roles. They include iron-containing heme, magnesium-containing chlorophyll, nickel-containing coenzyme F430 and cobalt-containing cobamide (such as vitamin B12 coenzyme) as shown in this map.

Heme biosynthesis, animals and fungi, glycine => heme (module M00868, complete in this genome)
1) Glycine => 5-Aminolevulinate. Succinyl-CoA + Glycine <=> 5-Aminolevulinate + CoA + CO2 (R00830, EC 2.3.1.37). Catalysed by 5-aminolevulinate synthase: 140148042.
2) 5-Aminolevulinate => Porphobilinogen. 2 5-Aminolevulinate <=> Porphobilinogen + 2 H2O (R00036, EC 4.2.1.24). Catalysed by porphobilinogen synthase: 140165702.
3) Porphobilinogen => Hydroxymethylbilane. 4 Porphobilinogen + H2O <=> Hydroxymethylbilane + 4 Ammonia (R00084, EC 2.5.1.61). Catalysed by hydroxymethylbilane synthase: 140169997.
4) Hydroxymethylbilane => Uroporphyrinogen III. Hydroxymethylbilane <=> Uroporphyrinogen III + H2O (R03165, EC 4.2.1.75). Catalysed by uroporphyrinogen-III synthase: 140151424.
5) Uroporphyrinogen III => Coproporphyrinogen III. Uroporphyrinogen III <=> Coproporphyrinogen III + 4 CO2 (R03197, EC 4.1.1.37). Catalysed by uroporphyrinogen decarboxylase: 140146074.
6) Coproporphyrinogen III => Protoporphyrinogen IX. Coproporphyrinogen III + Oxygen <=> Protoporphyrinogen IX + 2 CO2 + 2 H2O (R03220, EC 1.3.3.3). Catalysed by coproporphyrinogen III oxidase: 140157006.
7) Protoporphyrinogen IX => Protoporphyrin. Reaction R03222.
8) Protoporphyrin => Heme. Protoporphyrin + Fe2+ <=> Heme + 2 H+ (R00310, EC 4.98.1.1). Catalysed by protoporphyrin/coproporphyrin ferrochelatase: 140142779.

Heme biosynthesis, plants and bacteria, glutamate => heme (module M00121, partly present)
1) L-Glutamate => L-Glutamyl-tRNA(Glu). tRNA(Glu) + L-Glutamate + ATP <=> L-Glutamyl-tRNA(Glu) + Diphosphate + AMP (R05578, EC 6.1.1.17). Catalysed by glutamyl-tRNA synthetase: 140155229; bifunctional glutamyl/prolyl-tRNA synthetase: 140141070.
2) L-Glutamyl-tRNA(Glu) => (S)-4-Amino-5-oxopentanoate. Reaction R04109.
3) (S)-4-Amino-5-oxopentanoate => 5-Aminolevulinate. 5-Aminolevulinate <=> (S)-4-Amino-5-oxopentanoate (R02272, EC 5.4.3.8). Catalysed by glutamate-1-semialdehyde 2,1-aminomutase: 140163919.
4) 5-Aminolevulinate => Porphobilinogen. Reaction R00036 (140165702), as in step 2 of module M00868.
5) Porphobilinogen => Hydroxymethylbilane. Reaction R00084 (140169997), as in step 3 of module M00868.
6) Hydroxymethylbilane => Uroporphyrinogen III. Reaction R03165 (140151424), as in step 4 of module M00868.
7) Uroporphyrinogen III => Coproporphyrinogen III. Reaction R03197 (140146074), as in step 5 of module M00868.
8) Coproporphyrinogen III => Protoporphyrinogen IX. Reaction R03220 (140157006), as in step 6 of module M00868.
9) Protoporphyrinogen IX => Protoporphyrin. Reaction R03222 or R09489 or R12605.
10) Protoporphyrin => Heme. Reaction R00310 (140142779), as in step 8 of module M00868.

Further reactions
- Cob(II)yrinate a,c diamide => Adenosyl cobyrinate a,c diamide. 2 ATP + 2 Cob(II)yrinate a,c diamide + [Reduced NADPH---hemoprotein reductase] <=> 2 Triphosphate + 2 Adenosyl cobyrinate a,c diamide + [Oxidized NADPH---hemoprotein reductase] (R12184, EC 2.5.1.17). Catalysed by cob(I)alamin adenosyltransferase: 140152830.
- Coproporphyrin III => Fe-coproporphyrin III. Fe-coproporphyrin III + 2 H+ <=> Coproporphyrin III + Fe2+ (R11329, EC 4.99.1.9). Catalysed by protoporphyrin/coproporphyrin ferrochelatase: 140142779.
- Cob(I)yrinate a,c diamide => Adenosyl cobyrinate a,c diamide. Cob(I)yrinate a,c diamide + ATP <=> Adenosyl cobyrinate a,c diamide + Triphosphate (R05220, EC 2.5.1.17). Catalysed by cob(I)alamin adenosyltransferase: 140152830.
- Uroporphyrinogen I => Coproporphyrinogen I. Uroporphyrinogen I <=> Coproporphyrinogen I + 4 CO2 (R04972, EC 4.1.1.37). Catalysed by uroporphyrinogen decarboxylase: 140146074.
- Chlorophyll a => Chlorophyllide. Chlorophyll a + H2O <=> Chlorophyllide + Phytol (R05618, EC 3.1.1.14). Catalysed by chlorophyllase: 140140654.
- Chlorophyll b => Chlorophyllide b. Chlorophyll b + H2O <=> Chlorophyllide b + Phytol (R09068, EC 3.1.1.14). Catalysed by chlorophyllase: 140140654.
- Fe2+ => Fe3+. Oxygen + 4 Fe2+ + 4 H+ <=> 4 Fe3+ + 2 H2O (R00078, EC 1.16.3.1). Catalysed by hephaestin: 140150191, 140150881, 140150882, 140150895; frataxin: 140152955.
- Bilirubin => Bilirubin beta-diglucuronide. 2 UDP-glucuronate + Bilirubin <=> 2 UDP + Bilirubin beta-diglucuronide (R02389, EC 2.4.1.17). Catalysed by glucuronosyltransferase: 140135758, 140136208, 140136465, 140136468, 140136953, 140139697, 140144445, 140146441, 140146446, 140152228, 140152573, 140153204, 140153205, 140157437, 140163153, 140163154, 140166564, 140169649, 140171226, 140172504, 140172505, 140172643, 140172645.
- Bilirubin beta-diglucuronide => D-Urobilinogen. Bilirubin beta-diglucuronide + 2 H2O + 3 Reduced acceptor <=> D-Urobilinogen + 2 D-Glucuronate + 3 Acceptor (R04979, EC 3.2.1.31). Catalysed by beta-glucuronidase: 140155880.
- Heme => Cytochrome c. Cytochrome c <=> Apocytochrome c + Heme (R02480, EC 4.4.1.17). Catalysed by cytochrome c heme-lyase: 140157106.
- Heme O => Heme A. Heme O + H2O + 2 Acceptor <=> Heme A + 2 Reduced acceptor (R07412, EC 1.17.99.9). Catalysed by heme a synthase: 140148117.
- Cob(I)alamin => Cobamide coenzyme. ATP + Cob(I)alamin <=> Triphosphate + Cobamide coenzyme (R01492, EC 2.5.1.17). Catalysed by cob(I)alamin adenosyltransferase: 140152830.
- Cobinamide => Adenosyl cobinamide. ATP + Cobinamide <=> Triphosphate + Adenosyl cobinamide (R07268, EC 2.5.1.17). Catalysed by cob(I)alamin adenosyltransferase: 140152830.

Modules complete in this genome
- Heme biosynthesis, animals and fungi, glycine => heme (M00868)
